L-cysteine biosynthesis in Succinatimonas hippei YIT 12066

Class: Amino-acid biosynthesis. Proteins placed by automatic annotation (unreviewed entries).

Sub-pathway: L-cysteine from L-serine
Step 1 of 2: serine O-acetyltransferase (EC 2.3.1.30). Genes: cysE (HMPREF9444_01360, E8LKW0)
  L-serine + acetyl-CoA = O-acetyl-L-serine + CoA [RHEA:24560]
Step 2 of 2: cysteine synthase (EC 2.5.1.47). Genes: cysK (HMPREF9444_00768, E8LJ70)
  O-acetyl-L-serine + hydrogen sulfide = L-cysteine + acetate [RHEA:14829]
